Organism: Anaeropeptidivorans aminofermentans M39, genome GCF_940670685.1 (Clostridia); 1 of 2 orthologous groups of one pathway present.

- AdhE, Succinate-semialdehyde dehydrogenase (COG1012; EC 1.2.1.16): NBX03_RS00625 (WP_250228847.1, 874 aa), NBX03_RS02450 (WP_250229192.1, 496 aa), NBX03_RS11390 (WP_250230270.1, 465 aa), NBX03_RS13630 (WP_250228322.1, 469 aa)
  (1) succinate semialdehyde + NADP(+) + H2O = succinate + NADPH + 2 H(+). (2) succinate semialdehyde + NAD(+) + H2O = succinate + NADH + 2 H(+)
Not found in this genome: PutA (COG0506)

Pathway or system: Proline degradation.
